Organism: Streptomyces triticiradicis. Proteins placed by automatic annotation (unreviewed entries).

Member: galactokinase (EC 2.7.1.6). Genes: galK (F8144_23555, A0A7J5DC18)
  alpha-D-galactose + ATP = alpha-D-galactose 1-phosphate + ADP + H(+) [RHEA:13553]
Member: UDP-glucose--hexose-1-phosphate uridylyltransferase (EC 2.7.7.12). Genes: galT (F8144_23565, A0A7J5DCY8)
  alpha-D-galactose 1-phosphate + UDP-alpha-D-glucose = alpha-D-glucose 1-phosphate + UDP-alpha-D-galactose [RHEA:13989]
Member: UDP-glucose 4-epimerase (EC 5.1.3.2). Genes: galE (F8144_42930, A0A7J5D2A5), galE (F8144_40320, A0A7J5D305), galE (F8144_32860, A0A7J5D9N6), galE (F8144_23560, A0A7J5DC13)
  UDP-alpha-D-glucose = UDP-alpha-D-galactose [RHEA:22168]

Pathway: galactose metabolism (carbohydrate metabolism) in Streptomyces triticiradicis.
